# Rhizobium sp. NXC14

Carbohydrate-active enzymes of this genome, by CAZy family (locus or protein name [GenBank protein]).
Taxonomy ID: 1981173
Lineage: cellular organisms; Bacteria; Pseudomonadati; Pseudomonadota; Alphaproteobacteria; Hyphomicrobiales; Rhizobiaceae; Rhizobium/Agrobacterium group; Rhizobium; unclassified Rhizobium
Glycoside Hydrolases (GH) in 73 proteins; GlycosylTransferases (GT) in 70 proteins; Polysaccharide Lyases (PL) in 1 proteins; Carbohydrate Esterases (CE) in 6 proteins; Carbohydrate-Binding Modules (CBM) in 11 proteins

GH1 (1): NXC14_CH03931 [ARO31815.1]
GH2 (4): NXC14_CH00480 [ARO28488.1]; NXC14_CH04352 [ARO32221.1]; NXC14_CH04000 (LacZ) [ARO31883.1]; NXC14_CH02611 [ARO30537.1]
GH3 (3): NXC14_PB00596 [ARO33414.1]; NXC14_CH01945 (NagZ) [ARO29896.1]; NXC14_PC00635 (BglS) [ARO34169.1]
GH4 (2): NXC14_PB00375 (Agal-1) [ARO33196.1]; NXC14_PB00380 (Agal-2) [ARO33201.1]
GH5 (1): NXC14_CH00238 [ARO28252.1]
GH8 (1): NXC14_CH01640 [ARO29619.1]
GH13 (6): NXC14_CH00716 (AglA) [ARO28718.1]; NXC14_CH03506 (MalL) (fragment) [ARO31405.1]; NXC14_CH02407 (TreS) [ARO30339.1]; NXC14_PB00008 (TreY) [ARO32834.1]; NXC14_PC00463 [ARO33999.1]; NXC14_CH03260 [ARO31166.1]
GH16 (1): NXC14_CH03604 [ARO31502.1]
GH19 (2): NXC14_CH01359 [ARO29343.1]; NXC14_PA00037 [ARO32334.1]
GH20 (2): NXC14_PB00654 [ARO33472.1]; NXC14_CH03981 [ARO31864.1]
GH23 (5): NXC14_CH01462 [ARO29444.1]; NXC14_CH02005 [ARO29954.1]; NXC14_CH03034 [ARO30947.1]; NXC14_CH03039 [ARO30952.1]; NXC14_CH01916 [ARO29870.1]
GH25 (3): NXC14_CH01512 [ARO29491.1]; NXC14_CH03043 [ARO30956.1]; NXC14_CH02383 [ARO30315.1]
GH26 (1): NXC14_CH00076 [ARO28096.1]
GH28 (1): NXC14_PC00483 [ARO34019.1]
GH29 (1): NXC14_PC00495 [ARO34031.1]
GH32 (2): NXC14_PC00041 [ARO33582.1]; NXC14_PB00617 [ARO33435.1]
GH33 (1): neuraminidase [ARO33709.1]
GH38 (1): NXC14_PC00650 [ARO34184.1]
GH42 (1): NXC14_CH02812 [ARO30733.1]
GH43+CBM91 (1): NXC14_CH02606 (XynB) [ARO30532.1]
GH51 (1): NXC14_PB00464 (AbfA) [ARO33284.1]
GH77 (1): NXC14_PC00449 [ARO33985.1]
GH78 (1): NXC14_PB00261 [ARO33084.1]
GH91 (1): NXC14_PB00618 [ARO33436.1]
GH94 (1): NXC14_PB00659 [ARO33476.1]
GH102 (1): NXC14_CH00010 [ARO28037.1]
GH103 (4): NXC14_CH00129 [ARO28147.1]; NXC14_CH04409 [ARO32276.1]; NXC14_CH03815 [ARO31701.1]; NXC14_CH03044 [ARO30957.1]
GH105 (1): NXC14_PC00484 [ARO34020.1]
GH127 (1): NXC14_CH04127 [ARO32000.1]
GH141 (1): NXC14_CH01438 [ARO29420.1]
GH144 (1): NXC14_CH04364 [ARO32233.1]
GH154 (1): NXC14_CH00079 [ARO28099.1]
GH176 (1): NXC14_CH01318 [ARO29305.1]
GHnc (7): NXC14_CH00547 [ARO28552.1]; neuraminidase [ARO29143.1]; NXC14_CH00694 [ARO28696.1]; NXC14_CH03450 [ARO31350.1]; NXC14_CH02758 [ARO30680.1]; NXC14_CH02757 [ARO30679.1]; NXC14_PA00166 [ARO32447.1]
GHnc+GH13 (1): NXC14_PC00464 (GlgE) [ARO34000.1]
GT1 (4): NXC14_PB00038 [ARO32864.1]; NXC14_CH03445 (fragment) [ARO31345.1]; NXC14_PB00040 [ARO32866.1]; NXC14_CH03446 (fragment) [ARO31346.1]
GT2 (20): NXC14_CH00278 [ARO28290.1]; NXC14_CH01638 [ARO29617.1]; NXC14_CH01436 [ARO29418.1]; NXC14_CH01400 [ARO29383.1]; NXC14_CH01619 [ARO29598.1]; NXC14_CH01618 [ARO29597.1]; NXC14_CH01443 [ARO29425.1]; NXC14_CH00758 [ARO28758.1]; NXC14_CH00074 [ARO28094.1]; NXC14_CH03418 [ARO31320.1]; NXC14_CH03442 [ARO31342.1]; NXC14_CH02924 [ARO30843.1]; NXC14_CH03441 [ARO31341.1]; NXC14_PA00276 (NodC) [ARO32549.1]; NXC14_CH03440 [ARO31340.1]; NXC14_PB00627 [ARO33445.1]; NXC14_CH03414 [ARO31316.1]; NXC14_CH03443 [ARO31343.1]; NXC14_CH03439 [ARO31339.1]; NXC14_CH03413 [ARO31315.1]
GT2+CEnc (1): NXC14_CH03417 [ARO31319.1]
GT4 (16): NXC14_CH01658 [ARO29636.1]; NXC14_CH01435 [ARO29417.1]; NXC14_CH01317 [ARO29304.1]; NXC14_CH00760 [ARO28760.1]; NXC14_CH01434 [ARO29416.1]; NXC14_PC00200 [ARO33739.1]; NXC14_CH03607 [ARO31505.1]; NXC14_CH03270 [ARO31176.1]; NXC14_CH04355 [ARO32224.1]; NXC14_CH03433 [ARO31333.1]; NXC14_PB00039 [ARO32865.1]; NXC14_CH03606 [ARO31504.1]; NXC14_CH04353 [ARO32222.1]; NXC14_PB00336 [ARO33157.1]; NXC14_CH03141 (LpcC) [ARO31051.1]; NXC14_PC00668 [ARO34202.1]
GT5 (1): NXC14_CH03883 (GlgA) [ARO31767.1]
GT8 (3): NXC14_CH03615 [ARO31513.1]; NXC14_CH03160 [ARO31068.1]; NXC14_CH03712 [ARO31601.1]
GT19 (1): NXC14_CH02111 (LpxB) [ARO30050.1]
GT20 (1): NXC14_CH00474 (OtsA) [ARO28482.1]
GT25 (1): NXC14_CH01100 [ARO29092.1]
GT26 (2): NXC14_CH00709 [ARO28711.1]; NXC14_CH01439 [ARO29421.1]
GT28 (1): NXC14_CH03021 (MurG) [ARO30935.1]
GT30 (1): NXC14_CH00885 [ARO28881.1]
GT35 (1): NXC14_CH03880 (GlgP) [ARO31764.1]
GT41 (1): NXC14_CH00685 [ARO28687.1]
GT51 (6): NXC14_CH01175 [ARO29167.1]; NXC14_CH00154 [ARO28171.1]; NXC14_CH01343 [ARO29328.1]; NXC14_CH01752 (MrcA) [ARO29722.1]; NXC14_CH04313 (MtgA) [ARO32182.1]; NXC14_PB00009 [ARO32835.1]
GT83 (4): NXC14_CH01401 [ARO29384.1]; NXC14_CH00821 [ARO28818.1]; NXC14_CH01399 [ARO29382.1]; NXC14_CH01398 [ARO29381.1]
GT84+GH189+GH94 (1): NXC14_CH04297 (NdvB) [ARO32167.1]
GT119 (1): NXC14_CH03022 (FtsW) [ARO30936.1]
GT121 (2): NXC14_PC00129 [ARO33668.1]; NXC14_CH00827 [ARO28823.1]
GTnc (2): NXC14_CH03611 [ARO31509.1]; NXC14_CH03616 [ARO31514.1]
PLnc (1): NXC14_CH02075 [ARO30015.1]
CE4 (3): NXC14_CH01562 [ARO29541.1]; NXC14_PA00275 (NodB) [ARO32548.1]; NXC14_CH03304 [ARO31210.1]
CE9 (1): NXC14_CH04338 (NagA) [ARO32207.1]
CE11 (1): NXC14_CH03012 (LpxC) [ARO30927.1]
CBM48+GH13 (6): NXC14_PC00462 (Glgβ-2) [ARO33998.1]; NXC14_CH03881 (Glgβ-1) [ARO31765.1]; NXC14_CH03885 (Glgx-1) [ARO31769.1]; NXC14_PC00450 (TreZ) [ARO33986.1]; NXC14_CH03501 [ARO31400.1]; NXC14_PB00477 (Glgx-2) [ARO33297.1]
CBM50 (3): NXC14_CH01498 [ARO29479.1]; NXC14_CH03808 [ARO31694.1]; NXC14_CH01973 [ARO29923.1]
CBM50+CBM50 (1): NXC14_CH01954 [ARO29905.1]